MapMan bin: Multi-process regulation > Programmed Cell Death (PCD) system > PCD regulatory factor (PDCD5)
Species: Amborella trichopoda
Database: MapMan bin assignment (PLAZA 5.0)
Identifier: 27.2.8
Parent bin: Multi-process regulation > Programmed Cell Death (PCD) system

Genes assigned to this bin (1):
- ATR0681G149
